Pathway: Histidine metabolism - Aliarcobacter cryaerophilus
KEGG pathway acre00340
Organism: Aliarcobacter cryaerophilus (Prokaryotes > Bacteria > Campylobacterota > Aliarcobacter)
The steps and any description are KEGG's general ones. This genome's genes are matched to them by orthology.
Class: Metabolism > Amino acid metabolism

Histidine biosynthesis, PRPP => histidine (module M00026, complete in this genome)
1) 5-Phospho-alpha-D-ribose 1-diphosphate <=> 1-(5-Phospho-D-ribosyl)-ATP. 1-(5-Phospho-D-ribosyl)-ATP + Diphosphate <=> ATP + 5-Phospho-alpha-D-ribose 1-diphosphate (R01071, EC 2.4.2.17). Catalysed by ATP phosphoribosyltransferase: hisG(S) (ACRYA_0385).
2) 1-(5-Phospho-D-ribosyl)-ATP => Phosphoribosyl-AMP. 1-(5-Phospho-D-ribosyl)-ATP + H2O <=> Phosphoribosyl-AMP + Diphosphate (R04035, EC 3.6.1.31). Catalysed by phosphoribosyl-AMP cyclohydrolase / phosphoribosyl-ATP pyrophosphohydrolase: hisIE (ACRYA_1891).
3) Phosphoribosyl-AMP => 5-(5-Phospho-D-ribosylaminoformimino)-1-(5-phosphoribosyl)-imidazole-4-carboxamide. Phosphoribosyl-AMP + H2O <=> 5-(5-Phospho-D-ribosylaminoformimino)-1-(5-phosphoribosyl)-imidazole-4-carboxamide (R04037, EC 3.5.4.19). Catalysed by phosphoribosyl-AMP cyclohydrolase / phosphoribosyl-ATP pyrophosphohydrolase: hisIE.
4) 5-(5-Phospho-D-ribosylaminoformimino)-1-(5-phosphoribosyl)-imidazole-4-carboxamide <=> N-(5'-Phospho-D-1'-ribulosylformimino)-5-amino-1-(5''-phospho-D-ribosyl)-4-imidazolecarboxamide (R04640, EC 5.3.1.16). Catalysed by phosphoribosylformimino-5-aminoimidazole carboxamide ribotide isomerase: hisA (ACRYA_1506).
5) N-(5'-Phospho-D-1'-ribulosylformimino)-5-amino-1-(5''-phospho-D-ribosyl)-4-imidazolecarboxamide => D-erythro-1-(Imidazol-4-yl)glycerol 3-phosphate. N-(5'-Phospho-D-1'-ribulosylformimino)-5-amino-1-(5''-phospho-D-ribosyl)-4-imidazolecarboxamide + L-Glutamine <=> D-erythro-1-(Imidazol-4-yl)glycerol 3-phosphate + 1-(5'-Phosphoribosyl)-5-amino-4-imidazolecarboxamide + L-Glutamate (R04558, EC 4.3.2.10). Catalysed by imidazole glycerol-phosphate synthase subunit HisF: hisF (ACRYA_1995); imidazole glycerol-phosphate synthase subunit HisH: hisH (ACRYA_1505).
6) D-erythro-1-(Imidazol-4-yl)glycerol 3-phosphate => 3-(Imidazol-4-yl)-2-oxopropyl phosphate. D-erythro-1-(Imidazol-4-yl)glycerol 3-phosphate <=> 3-(Imidazol-4-yl)-2-oxopropyl phosphate + H2O (R03457, EC 4.2.1.19). Catalysed by imidazoleglycerol-phosphate dehydratase: hisB (ACRYA_0707).
7) 3-(Imidazol-4-yl)-2-oxopropyl phosphate <=> L-Histidinol phosphate. L-Histidinol phosphate + 2-Oxoglutarate <=> 3-(Imidazol-4-yl)-2-oxopropyl phosphate + L-Glutamate (R03243, EC 2.6.1.9). Catalysed by histidinol-phosphate aminotransferase: hisC (ACRYA_1744).
8) L-Histidinol phosphate => L-Histidinol. L-Histidinol phosphate + H2O <=> L-Histidinol + Orthophosphate (R03013, EC 3.1.3.15). Catalysed by histidinol-phosphatase (PHP family): hisJ (ACRYA_1366).
9) L-Histidinol => L-Histidinal. L-Histidinol + NAD+ <=> L-Histidinal + NADH + H+ (R03012, EC 1.1.1.23). Catalysed by histidinol dehydrogenase: hisD (ACRYA_0389).
10) L-Histidinal => L-Histidine. L-Histidinal + H2O + NAD+ <=> L-Histidine + NADH + H+ (R01163, EC 1.1.1.23). Catalysed by histidinol dehydrogenase: hisD.

Further reactions
L-Histidine => Urocanate. L-Histidine <=> Urocanate + Ammonia (R01168, EC 4.3.1.3). Catalysed by histidine ammonia-lyase: ACRYA_0664.

Modules complete in this genome
Histidine biosynthesis, PRPP => histidine (M00026)
